Hexose metabolism in Gemmiger formicilis

Class: Carbohydrate metabolism. Proteins placed by automatic annotation (unreviewed entries).

Member: aldose 1-epimerase (EC 5.1.3.3). Genes: SAMN02745178_00520 (A0A1T4WGL1)
  alpha-D-glucose = beta-D-glucose [RHEA:10264]
